Target: Adhfe1
Organism: Rattus norvegicus (translated from human by orthology)
Evidence: text mining, prediction, high-throughput screens or automatic expansion of pathway diagrams; not curated as such by hand
Identifier: Q4QQW3
Protein name: Hydroxyacid-oxoacid transhydrogenase, mitochondrial

Text-mined or predicted regulation:
Transcription factors without a cited paper, each regulates transcription of Adhfe1: A0A8I5ZMQ8, Egr1, Mitf, Tfap2c [PAZAR, DoRothEA confidence D]